A KEGG organism pathway
Organism: Podospora anserina (Eukaryotes > Fungi > Ascomycetes > Sordariomycetes)
Derived from the reference map by orthology, which does not show that the pathway is active here.

[Reaction sequence 1]
1. 1-Phosphatidyl-D-myo-inositol => (GlcNAc)1 (Ino-P)1. UDP-N-acetyl-D-glucosamine + 1-Phosphatidyl-D-myo-inositol <=> UDP + G00143 (R05916, EC 2.4.1.198). Catalysed by phosphatidylinositol N-acetylglucosaminyltransferase subunit A: PODANSg6855; phosphatidylinositol N-acetylglucosaminyltransferase subunit H: PODANSg6681; phosphatidylinositol N-acetylglucosaminyltransferase subunit C: PODANSg4234; phosphatidylinositol N-acetylglucosaminyltransferase subunit Q: PODANSg1757; phosphatidylinositol N-acetylglucosaminyltransferase subunit P: PODANSg09923; dolichol phosphate-mannose biosynthesis regulatory protein: PODANSg5324.
2. (GlcNAc)1 (Ino-P)1 => (GlcN)1 (Ino-P)1. G00143 + H2O <=> G00144 + Acetate (R05917, EC 3.5.1.89). Catalysed by N-acetylglucosaminylphosphatidylinositol deacetylase: PODANSg2422, PODANSg4679.
3. (GlcN)1 (Ino-P)1 => (GlcN)1 (Ino(acyl)-P)1. G00144 + Palmitoyl-CoA <=> G00145 + CoA (R05918, EC 2.3.-.-). Catalysed by glucosaminylphosphatidylinositol acyltransferase: PODANSg09425.
4. (GlcN)1 (Ino(acyl)-P)1 => (GlcN)1 (Ino(acyl)-P)1 (Man)1. Dolichyl phosphate D-mannose + G00145 <=> Dolichyl phosphate + G00146 (R05919, EC 2.4.1.-). Catalysed by GPI mannosyltransferase 1 subunit M: PODANSg2374.
5. (GlcN)1 (Ino(acyl)-P)1 (Man)1 <=> (GlcN)1 (Ino(acyl)-P)1 (Man)2. G00146 + Dolichyl phosphate D-mannose <=> G13128 + Dolichyl phosphate (R12350, EC 2.4.1.-). Catalysed by GPI mannosyltransferase 2: PODANSg3103.
6. (GlcN)1 (Ino(acyl)-P)1 (Man)2 <=> (GlcN)1 (Ino(acyl)-P)1 (Man)2 (EtN)1 (P)1. G13128 + Phosphatidylethanolamine <=> G00148 + 1,2-Diacyl-sn-glycerol (R12351, EC 2.7.-.-). Catalysed by GPI ethanolamine phosphate transferase 1: PODANSg7420.
7. (GlcN)1 (Ino(acyl)-P)1 (Man)2 (EtN)1 (P)1 => (GlcN)1 (Ino(acyl)-P)1 (Man)3 (EtN)1 (P)1. Dolichyl phosphate D-mannose + G00148 <=> Dolichyl phosphate + G00149 (R05922, EC 2.4.1.-). Catalysed by GPI mannosyltransferase 3: PODANSg5490.
8. (GlcN)1 (Ino(acyl)-P)1 (Man)3 (EtN)1 (P)1 => (GlcN)1 (Ino(acyl)-P)1 (Man)3 (EtN)2 (P)2. Phosphatidylethanolamine + G00149 <=> 1,2-Diacyl-sn-glycerol + G13044 (R08107, EC 2.7.-.-). Catalysed by GPI ethanolamine phosphate transferase 2/3 subunit F: PODANSg8034; GPI ethanolamine phosphate transferase 3 subunit O: PODANSg5224.
9. (GlcN)1 (Ino(acyl)-P)1 (Man)3 (EtN)2 (P)2 => (GlcN)1 (Ino(acyl)-P)1 (Man)3 (EtN)3 (P)3. Phosphatidylethanolamine + G13044 <=> 1,2-Diacyl-sn-glycerol + G13152 (R12702, EC 2.7.-.-). Catalysed by GPI ethanolamine phosphate transferase 2/3 subunit F: PODANSg8034; ethanolamine phosphate transferase 2 subunit G: PODANSg5463.

[Reaction sequence 2 (genes listed for only part of it)]
1. C22970 => C22971. C22970 + H2O <=> C22971 + Hexadecanoic acid (R13398, EC 3.-.-.-). Catalysed by GPI inositol-deacylase: PODANSg7399.
2. C22971 => C22963. C22971 + H2O <=> C22963 + Ethanolamine phosphate (R13399, EC 3.1.-.-). Catalysed by ethanolamine phosphate phosphodiesterase: PODANSg5579.
3. C22963 => C22964. C22963 + H2O <=> C22964 + Unsaturated fatty acid (R13394, EC 3.1.1.-). Catalysed by post-GPI attachment to proteins factor 3: PODANSg10091.
4. C22964 => C22965. Reaction R13396. No gene is listed for this step.

[Further reactions]
* Dolichyl phosphate D-mannose + (GlcN)1 (Ino(acyl)-P)1 (Man)3 (EtN)1 (P)1 => (GlcN)1 (Ino(acyl)-P)1 (Man)4 (EtN)1 (P)1. Dolichyl phosphate D-mannose + G00149 <=> Dolichyl phosphate + G00140 (R07129, EC 2.4.1.-). Catalysed by GPI mannosyltransferase 4: PODANSg5135.
* (GlcN)1 (Ino(acyl)-P)1 (Man)4 (EtN)1 (P)1 + Phosphatidylethanolamine => (GlcN)1 (Ino(acyl)-P)1 (Man)4 (EtN)2 (P)2. Phosphatidylethanolamine + G00140 <=> 1,2-Diacyl-sn-glycerol + G00141 (R05923, EC 2.7.-.-). Catalysed by GPI ethanolamine phosphate transferase 2/3 subunit F: PODANSg8034; GPI ethanolamine phosphate transferase 3 subunit O: PODANSg5224.
* (GlcN)1 (Ino(acyl)-P)1 (Man)4 (EtN)2 (P)2 + Phosphatidylethanolamine => (GlcN)1 (Ino(acyl)-P)1 (Man)4 (EtN)3 (P)3. Phosphatidylethanolamine + G00141 <=> 1,2-Diacyl-sn-glycerol + G00151 (R05924, EC 2.7.-.-). Catalysed by GPI ethanolamine phosphate transferase 2/3 subunit F: PODANSg8034; ethanolamine phosphate transferase 2 subunit G: PODANSg5463.
* C22972 => Hexadecanoic acid + C22966. C22972 + H2O <=> C22966 + Hexadecanoic acid (R12687, EC 3.-.-.-). Catalysed by GPI inositol-deacylase: PODANSg7399.

[Other genes on the map]
* PODANSg9280: hypothetical protein [K05289]
* PODANS72p134: hypothetical protein [K05290]
* PODANSg2350: hypothetical protein [K05291]
* PODANSg3414: hypothetical protein [K05292]
* PODANSg09402: hypothetical protein [K05293]

Name of this pathway: Glycosylphosphatidylinositol (GPI)-anchor biosynthesis - Podospora anserina
KEGG pathway pan00563
Class: Metabolism > Glycan biosynthesis and metabolism
